Alanine, aspartate and glutamate metabolism - Niabella ginsenosidivorans
KEGG pathway nia00250
Organism: Niabella ginsenosidivorans (Prokaryotes > Bacteria > Bacteroidota > Niabella)
Genes are placed on KEGG's reference pathway by orthology. The organism may not use every step.
Class: Metabolism > Amino acid metabolism

Reactions
- Succinate semialdehyde => Succinate. Succinate semialdehyde + NAD+ + H2O <=> Succinate + NADH + H+ (R00713, EC 1.2.1.16). Catalysed by succinate-semialdehyde dehydrogenase / glutarate-semialdehyde dehydrogenase: A8C56_05575.
- Succinate semialdehyde => Succinate. Succinate semialdehyde + NADP+ + H2O <=> Succinate + NADPH + H+ (R00714, EC 1.2.1.16, 1.2.1.79). Catalysed by succinate-semialdehyde dehydrogenase / glutarate-semialdehyde dehydrogenase: A8C56_05575.
- L-Glutamate <=> Ammonia + 2-Oxoglutarate. L-Glutamate + NAD+ + H2O <=> 2-Oxoglutarate + Ammonia + NADH + H+ (R00243, EC 1.4.1.3). Catalysed by glutamate dehydrogenase (NAD(P)+): A8C56_11630.
- L-Glutamate <=> Ammonia + 2-Oxoglutarate. L-Glutamate + NADP+ + H2O <=> 2-Oxoglutarate + Ammonia + NADPH + H+ (R00248, EC 1.4.1.13, 1.4.1.3, 1.4.1.4). Catalysed by glutamate dehydrogenase (NAD(P)+): A8C56_11630; glutamate dehydrogenase (NADP+): A8C56_15890; glutamate synthase (NADPH) large chain: A8C56_17700; glutamate synthase (NADPH) small chain: gltD (A8C56_17705).
- L-Glutamine + 2-Oxoglutarate => L-Glutamate. 2 L-Glutamate + NADP+ <=> L-Glutamine + 2-Oxoglutarate + NADPH + H+ (R00114, EC 1.4.1.13). Catalysed by glutamate synthase (NADPH) large chain: A8C56_17700; glutamate synthase (NADPH) small chain: gltD.
- L-Glutamate => L-Glutamine. ATP + L-Glutamate + Ammonia <=> ADP + Orthophosphate + L-Glutamine (R00253, EC 6.3.1.2). Catalysed by glutamine synthetase: A8C56_03070, A8C56_14025.
- L-Glutamine => Ammonia + L-Glutamate. L-Glutamine + H2O <=> L-Glutamate + Ammonia (R00256, EC 3.5.1.2, 6.3.5.5). Catalysed by carbamoyl-phosphate synthase large subunit: A8C56_22090; carbamoyl-phosphate synthase small subunit: A8C56_06985; phosphoribosylformylglycinamidine synthase subunit PurQ / glutaminase: A8C56_02150.
- L-Glutamine => Carbamoyl phosphate. 2 ATP + L-Glutamine + HCO3- + H2O <=> 2 ADP + Orthophosphate + L-Glutamate + Carbamoyl phosphate (R00575, EC 6.3.5.5). Catalysed by carbamoyl-phosphate synthase large subunit: A8C56_22090; carbamoyl-phosphate synthase small subunit: A8C56_06985.
- 2-Oxoglutaramate => 2-Oxoglutarate. 2-Oxoglutaramate + H2O <=> 2-Oxoglutarate + Ammonia (R00269, EC 3.5.1.3). Catalysed by omega-amidase: A8C56_20245.
- L-Glutamine => D-Glucosamine 6-phosphate. L-Glutamine + D-Fructose 6-phosphate <=> L-Glutamate + D-Glucosamine 6-phosphate (R00768, EC 2.6.1.16). Catalysed by glutamine---fructose-6-phosphate transaminase (isomerizing): A8C56_06645.
- L-Glutamine => 5-Phosphoribosylamine. 5-Phosphoribosylamine + Diphosphate + L-Glutamate <=> L-Glutamine + 5-Phospho-alpha-D-ribose 1-diphosphate + H2O (R01072, EC 2.4.2.14). Catalysed by amidophosphoribosyltransferase: A8C56_19440.
- (S)-1-Pyrroline-5-carboxylate <=> L-Glutamate. (S)-1-Pyrroline-5-carboxylate + NAD+ + 2 H2O <=> L-Glutamate + NADH + H+ (R00707, EC 1.2.1.88). Catalysed by 1-pyrroline-5-carboxylate dehydrogenase: A8C56_15300.
- (S)-1-Pyrroline-5-carboxylate <=> L-Glutamate. (S)-1-Pyrroline-5-carboxylate + NADP+ + 2 H2O <=> L-Glutamate + NADPH + H+ (R00708, EC 1.2.1.88). Catalysed by 1-pyrroline-5-carboxylate dehydrogenase: A8C56_15300.
- Pyruvate => L-Alanine. L-Alanine + NAD+ + H2O <=> Pyruvate + Ammonia + NADH + H+ (R00396, EC 1.4.1.1). Catalysed by alanine dehydrogenase: A8C56_19160.
- 2-Oxosuccinamate => Oxaloacetate. 2-Oxosuccinamate + H2O <=> Oxaloacetate + Ammonia (R00348, EC 3.5.1.3). Catalysed by omega-amidase: A8C56_20245.
- L-Aspartate <=> Oxaloacetate. L-Aspartate + 2-Oxoglutarate <=> Oxaloacetate + L-Glutamate (R00355, EC 2.6.1.1). Catalysed by aspartate aminotransferase: A8C56_05710, A8C56_15370.
- L-Aspartate => Oxaloacetate. L-Aspartate + H2O + Oxygen <=> Oxaloacetate + Ammonia + Hydrogen peroxide (R00357, EC 1.4.3.16). Catalysed by L-aspartate oxidase: A8C56_19465.
- L-Asparagine => L-Aspartate. L-Asparagine + H2O <=> L-Aspartate + Ammonia (R00485, EC 3.5.1.1). Catalysed by L-asparaginase: A8C56_19975; L-asparaginase / beta-aspartyl-peptidase: A8C56_18625.
- L-Aspartate => N6-(1,2-Dicarboxyethyl)-AMP. GTP + IMP + L-Aspartate <=> GDP + Orthophosphate + N6-(1,2-Dicarboxyethyl)-AMP (R01135, EC 6.3.4.4). Catalysed by adenylosuccinate synthase: A8C56_12215.
- N6-(1,2-Dicarboxyethyl)-AMP => Fumarate. N6-(1,2-Dicarboxyethyl)-AMP <=> Fumarate + AMP (R01083, EC 4.3.2.2). Catalysed by adenylosuccinate lyase: A8C56_07110.
- L-Aspartate => N-Carbamoyl-L-aspartate. Carbamoyl phosphate + L-Aspartate <=> Orthophosphate + N-Carbamoyl-L-aspartate (R01397, EC 2.1.3.2). Catalysed by aspartate carbamoyltransferase catalytic subunit: A8C56_06720.
- L-Aspartate => N-(L-Arginino)succinate. ATP + L-Citrulline + L-Aspartate <=> AMP + Diphosphate + N-(L-Arginino)succinate (R01954, EC 6.3.4.5). Catalysed by argininosuccinate synthase: A8C56_15910.
- N-(L-Arginino)succinate => Fumarate. N-(L-Arginino)succinate <=> Fumarate + L-Arginine (R01086, EC 4.3.2.1). Catalysed by argininosuccinate lyase: A8C56_23775.
